Thiamine diphosphate biosynthesis in Mycoplasma testudineum

Class: Cofactor biosynthesis. Proteins placed by automatic annotation (unreviewed entries).

Member: tRNA uracil 4-sulfurtransferase (EC 2.8.1.4). Genes: thiI (EI74_0563, A0A4R6ICE6)
  [ThiI sulfur-carrier protein]-S-sulfanyl-L-cysteine + a uridine in tRNA + 2 reduced [2Fe-2S]-[ferredoxin] + ATP + H(+) = [ThiI sulfur-carrier protein]-L-cysteine + a 4-thiouridine in tRNA + 2 oxidized [2Fe-2S]-[ferredoxin] + AMP + diphosphate [RHEA:24176]
  [ThiS sulfur-carrier protein]-C-terminal Gly-Gly-AMP + S-sulfanyl-L-cysteinyl-[cysteine desulfurase] + AH2 = [ThiS sulfur-carrier protein]-C-terminal-Gly-aminoethanethioate + L-cysteinyl-[cysteine desulfurase] + A + AMP + 2 H(+) [RHEA:43340]
